Organism: Helianthus annuus
Source: MapMan bin assignment (PLAZA 5.0)

Genes assigned to this bin (14):
HanXRQChr03g0067631, HanXRQChr05g0143881, HanXRQChr05g0160721, HanXRQChr06g0180841, HanXRQChr06g0181451, HanXRQChr08g0232871, HanXRQChr09g0246231, HanXRQChr09g0256191, HanXRQChr10g0303141, HanXRQChr12g0366231, HanXRQChr15g0486961, HanXRQChr17g0546891, HanXRQChr17g0547771, HanXRQChr17g0558391

MapMan bin: Solute transport > carrier-mediated transport > anion channel / anion:proton antiporter (CLC)
Identifier: 24.2.15
Parent bin: Solute transport > carrier-mediated transport
